A KEGG organism pathway
Organism: Nocardioides marmotae (Prokaryotes > Bacteria > Actinomycetota > Nocardioides)
The steps and any description are KEGG's general ones. This genome's genes are matched to them by orthology.
Only part of this genome's gene assignments is listed here.

Genes:
- metH (HPC71_10490): 5-methyltetrahydrofolate--homocysteine methyltransferase [K00548; EC 2.1.1.13]
- HPC71_13080: thymidylate synthase [K00560; EC 2.1.1.45]

Name of this pathway: Folate transport and metabolism - Nocardioides marmotae
KEGG pathway nmar04981
Class: Organismal Systems > Digestive system
